Carbohydrate metabolism > trehalose metabolism > trehalose-6-phosphate synthase
Actinidia chinensis, MapMan bin assignment (PLAZA 5.0)

Identifier: 3.3.1
Parent bin: Carbohydrate metabolism > trehalose metabolism

Genes assigned to this bin (4):
Actinidia12606, Actinidia39416, Actinidia16760, Actinidia19470
